Photosynthesis > photophosphorylation > chlororespiration > NADH dehydrogenase-like (NDH) complex > subcomplex A > component NdhL
Solanum lycopersicum, MapMan bin assignment (MapMan store resource 539)

Identifier: 1.1.8.1.2.5
Parent bin: Photosynthesis > photophosphorylation > chlororespiration > NADH dehydrogenase-like (NDH) complex > subcomplex A

Genes assigned to this bin (1):
- LOC101268280 (NAD(P)H-quinone oxidoreductase subunit L, chloroplastic)
